Chorismate biosynthesis in Dysosmobacter welbionis

Class: Metabolic intermediate biosynthesis. Proteins placed by automatic annotation (unreviewed entries).

Sub-pathway: chorismate from D-erythrose 4-phosphate and phosphoenolpyruvate
Step 2 of 7: 3-dehydroquinate synthase (EC 4.2.3.4). Genes: aroB (EIO64_10800, A0A4D7AKR4)
  7-phospho-2-dehydro-3-deoxy-D-arabino-heptonate = 3-dehydroquinate + phosphate [RHEA:21968]
Step 3 of 7: 3-dehydroquinate dehydratase (EC 4.2.1.10). Genes: aroQ (EIO64_10825, A0A4D7AJ70)
  3-dehydroquinate = 3-dehydroshikimate + H2O [RHEA:21096]
Step 5 of 7: shikimate kinase (EC 2.7.1.71). Genes: aroK (EIO64_10820, A0A4D7AQ07)
  shikimate + ATP = 3-phosphoshikimate + ADP + H(+) [RHEA:13121]
Step 6 of 7: 3-phosphoshikimate 1-carboxyvinyltransferase (EC 2.5.1.19). Genes: aroA (EIO64_10805, A0A4D7AVF5)
  3-phosphoshikimate + phosphoenolpyruvate = 5-O-(1-carboxyvinyl)-3-phosphoshikimate + phosphate [RHEA:21256]
Step 7 of 7: chorismate synthase (EC 4.2.3.5). Genes: aroC (EIO64_10810, A0A4D7APV0)
  5-O-(1-carboxyvinyl)-3-phosphoshikimate = chorismate + phosphate [RHEA:21020]
